Pathway: Terpenoid backbone biosynthesis - Liberibacter crescens
KEGG pathway lcc00900
Organism: Liberibacter crescens (Prokaryotes > Bacteria > Alphaproteobacteria > Liberibacter)
Genes are placed on KEGG's reference pathway by orthology. The organism may not use every step.
Class: Metabolism > Metabolism of terpenoids and polyketides

Terpenoids, also known as isoprenoids, are a large class of natural products consisting of isoprene (C5) units. There are two biosynthetic pathways, the mevalonate pathway and the non-mevalonate pathway or the MEP/DOXP pathway, for the terpenoid building blocks: isopentenyl diphosphate (IPP) and dimethylallyl diphosphate (DMAPP). The action of prenyltransferases then generates higher-order building blocks: geranyl diphosphate (GPP), farsenyl diphosphate (FPP), and geranylgeranyl diphosphate (GGPP), which are the precursors of monoterpenoids (C10), sesquiterpenoids (C15), and diterpenoids (C20), respectively. Condensation of these building blocks gives rise to the precursors of sterols (C30) and carotenoids (C40). The MEP/DOXP pathway is absent in higher animals and fungi, but in green plants the MEP/DOXP and mevalonate pathways co-exist in separate cellular compartments. The MEP/DOXP pathway, operating in the plastids, is responsible for the formation of essential oil monoterpenes and linalyl acetate, some sesquiterpenes, diterpenes, and carotenoids and phytol. The mevalonate pathway, operating in the cytosol, gives rise to triterpenes, sterols, and most sesquiterpenes.

C5 isoprenoid biosynthesis, mevalonate pathway (module M00095, partly present):
(1) Acetyl-CoA <=> Acetoacetyl-CoA. Reaction R00238. No gene is listed for this step.
(2) Acetoacetyl-CoA + Acetyl-CoA => (S)-3-Hydroxy-3-methylglutaryl-CoA. (S)-3-Hydroxy-3-methylglutaryl-CoA + CoA <=> Acetyl-CoA + H2O + Acetoacetyl-CoA (R01978, EC 2.3.3.10). Catalysed by hydroxymethylglutaryl-CoA synthase: B488_07240.
(3) (S)-3-Hydroxy-3-methylglutaryl-CoA => (R)-Mevalonate. (R)-Mevalonate + CoA + 2 NADP+ <=> (S)-3-Hydroxy-3-methylglutaryl-CoA + 2 NADPH + 2 H+ (R02082, EC 1.1.1.34). Catalysed by hydroxymethylglutaryl-CoA reductase (NADPH): B488_07220.
(4) (R)-Mevalonate => (R)-5-Phosphomevalonate. ATP + (R)-Mevalonate <=> ADP + (R)-5-Phosphomevalonate (R02245, EC 2.7.1.36). Catalysed by mevalonate kinase: B488_07250.
(5) (R)-5-Phosphomevalonate => (R)-5-Diphosphomevalonate. Reaction R03245. No gene is listed for this step.
(6) (R)-5-Diphosphomevalonate => Isopentenyl diphosphate. ATP + (R)-5-Diphosphomevalonate <=> ADP + Orthophosphate + Isopentenyl diphosphate + CO2 (R01121, EC 4.1.1.33). Catalysed by diphosphomevalonate decarboxylase: B488_07260.
(7) Isopentenyl diphosphate <=> Dimethylallyl diphosphate (R01123, EC 5.3.3.2). Catalysed by isopentenyl-diphosphate Delta-isomerase: B488_07230.

Further reactions:
  trans,trans-Farnesyl diphosphate => di-trans,poly-cis-Undecaprenyl diphosphate. trans,trans-Farnesyl diphosphate + 8 Isopentenyl diphosphate <=> di-trans,poly-cis-Undecaprenyl diphosphate + 8 Diphosphate (R06447, EC 2.5.1.31). Catalysed by undecaprenyl diphosphate synthase: B488_00440.
  trans,trans-Farnesyl diphosphate => all-trans-Octaprenyl diphosphate. trans,trans-Farnesyl diphosphate + 5 Isopentenyl diphosphate <=> all-trans-Octaprenyl diphosphate + 5 Diphosphate (R09248, EC 2.5.1.90). Catalysed by octaprenyl-diphosphate synthase: B488_00690.
